Glyoxylate and dicarboxylate metabolism - Neurospora tetrasperma
KEGG pathway nte00630
Organism: Neurospora tetrasperma (Eukaryotes > Fungi > Ascomycetes > Sordariomycetes)
The steps and any description are KEGG's general ones. This genome's genes are matched to them by orthology.
Class: Metabolism > Carbohydrate metabolism

## Glyoxylate cycle (module M00012, complete in this genome)
(1) Acetyl-CoA + Oxaloacetate <=> Citrate. Citrate + CoA <=> Acetyl-CoA + H2O + Oxaloacetate (R00351, EC 2.3.3.1, 2.3.3.5). Catalysed by citrate synthase: NEUTE1DRAFT_130430 (NEUTE1DRAFT130430), NEUTE1DRAFT_133657 (NEUTE1DRAFT133657).
(2) Citrate <=> cis-Aconitate. Citrate <=> cis-Aconitate + H2O (R01325, EC 4.2.1.3). Catalysed by aconitate hydratase: NEUTE1DRAFT_117841 (NEUTE1DRAFT117841).
(3) cis-Aconitate <=> Isocitrate. Isocitrate <=> cis-Aconitate + H2O (R01900, EC 4.2.1.3). Catalysed by aconitate hydratase: NEUTE1DRAFT_117841.
(4) Isocitrate => Glyoxylate. Isocitrate <=> Succinate + Glyoxylate (R00479, EC 4.1.3.1). Catalysed by isocitrate/methylisocitrate lyase: NEUTE1DRAFT_143773 (NEUTE1DRAFT143773), NEUTE1DRAFT_92288 (NEUTE1DRAFT92288).
(5) Acetyl-CoA + Glyoxylate <=> (S)-Malate. (S)-Malate + CoA <=> Acetyl-CoA + H2O + Glyoxylate (R00472, EC 2.3.3.9). Catalysed by malate synthase: NEUTE1DRAFT_113578 (NEUTE1DRAFT113578).
(6) (S)-Malate <=> Oxaloacetate. (S)-Malate + NAD+ <=> Oxaloacetate + NADH + H+ (R00342, EC 1.1.1.37). Catalysed by malate dehydrogenase: NEUTE1DRAFT_116885 (NEUTE1DRAFT116885), NEUTE1DRAFT_59383 (NEUTE1DRAFT59383).

## Photorespiration (module M00532, partly present)
(1) D-Ribulose 1,5-bisphosphate => 2-Phosphoglycolate + 3-Phospho-D-glycerate. Reaction R03140. No gene is listed for this step.
(2) 2-Phosphoglycolate => Glycolate. Reaction R01334. No gene is listed for this step.
(3) Glycolate + Oxygen <=> Glyoxylate + Hydrogen peroxide. Reaction R00475. No gene is listed for this step.
(4) Hydrogen peroxide => Oxygen. 2 Hydrogen peroxide <=> Oxygen + 2 H2O (R00009, EC 1.11.1.6). Catalysed by catalase: NEUTE1DRAFT_145886 (NEUTE1DRAFT145886), NEUTE1DRAFT_63531 (NEUTE1DRAFT63531), NEUTE1DRAFT_64217 (NEUTE1DRAFT64217).
(5) From the product of step 3: Glyoxylate + L-Glutamate => 2-Oxoglutarate + Glycine. Glycine + 2-Oxoglutarate <=> Glyoxylate + L-Glutamate (R00372, EC 2.6.1.44). Catalysed by alanine-glyoxylate transaminase / serine-glyoxylate transaminase / serine-pyruvate transaminase: NEUTE1DRAFT_130518 (NEUTE1DRAFT130518).
  Alternative to step 5: Glyoxylate => Glycine. L-Alanine + Glyoxylate <=> Pyruvate + Glycine (R00369, EC 2.6.1.44). Catalysed by alanine-glyoxylate transaminase / serine-glyoxylate transaminase / serine-pyruvate transaminase: NEUTE1DRAFT_130518.
(6) Glycine => L-Serine. 5,10-Methylenetetrahydrofolate + Glycine + H2O <=> Tetrahydrofolate + L-Serine (R00945, EC 2.1.2.1). Catalysed by glycine hydroxymethyltransferase: NEUTE1DRAFT_117868 (NEUTE1DRAFT117868), NEUTE1DRAFT_67972 (NEUTE1DRAFT67972).
(7) L-Serine + Glyoxylate <=> Hydroxypyruvate + Glycine (R00588, EC 2.6.1.45). Catalysed by alanine-glyoxylate transaminase / serine-glyoxylate transaminase / serine-pyruvate transaminase: NEUTE1DRAFT_130518.
(8) Hydroxypyruvate => D-Glycerate. D-Glycerate + NAD+ <=> Hydroxypyruvate + NADH + H+ (R01388, EC 1.1.1.26). Catalysed by glyoxylate reductase: NEUTE1DRAFT_78263 (NEUTE1DRAFT78263).
(9) D-Glycerate => 3-Phospho-D-glycerate. ATP + D-Glycerate <=> ADP + 3-Phospho-D-glycerate (R01514, EC 2.7.1.31). Catalysed by D-glycerate 3-kinase: NEUTE1DRAFT_61547 (NEUTE1DRAFT61547).
(10) From the product of step 7: Glycine => Ammonia. Glycine + Tetrahydrofolate + NAD+ <=> 5,10-Methylenetetrahydrofolate + Ammonia + CO2 + NADH + H+ (R01221, EC 1.4.1.27). Catalysed by glycine cleavage system P protein (glycine dehydrogenase): NEUTE1DRAFT_126572 (NEUTE1DRAFT126572); dihydrolipoyl dehydrogenase: NEUTE1DRAFT_85959 (NEUTE1DRAFT85959); glycine cleavage system T protein (aminomethyltransferase): NEUTE1DRAFT_96922 (NEUTE1DRAFT96922).

## Further reactions
  Acetyl-CoA => Acetoacetyl-CoA. 2 Acetyl-CoA <=> CoA + Acetoacetyl-CoA (R00238, EC 2.3.1.9). Catalysed by acetyl-CoA C-acetyltransferase: NEUTE1DRAFT_150487 (NEUTE1DRAFT150487), NEUTE1DRAFT_78625 (NEUTE1DRAFT78625).
  Formate <=> CO2. Formate + NAD+ <=> H+ + CO2 + NADH (R00519, EC 1.17.1.9). Catalysed by formate dehydrogenase: NEUTE1DRAFT_58168 (NEUTE1DRAFT58168).
  Oxalate => Oxalyl-CoA. ATP + Oxalate + CoA <=> AMP + Diphosphate + Oxalyl-CoA (R01558, EC 6.2.1.8). Catalysed by oxalate---CoA ligase: NEUTE1DRAFT_127142 (NEUTE1DRAFT127142).
  Glycolate <=> Glyoxylate. Glycolate + NAD+ <=> Glyoxylate + NADH + H+ (R00717, EC 1.1.1.26). Catalysed by glyoxylate reductase: NEUTE1DRAFT_78263.
  L-Glutamate => L-Glutamine. ATP + L-Glutamate + Ammonia <=> ADP + Orthophosphate + L-Glutamine (R00253, EC 6.3.1.2). Catalysed by glutamine synthetase: NEUTE1DRAFT_115773 (NEUTE1DRAFT115773), NEUTE1DRAFT_116219 (NEUTE1DRAFT116219), NEUTE1DRAFT_150573 (NEUTE1DRAFT150573).
  Acetate => Acetyl-CoA. ATP + Acetate + CoA <=> AMP + Diphosphate + Acetyl-CoA (R00235, EC 6.2.1.1). Catalysed by acetyl-CoA synthetase: NEUTE1DRAFT_84228 (NEUTE1DRAFT84228).
  4-Hydroxy-2-oxoglutarate <=> Pyruvate + Glyoxylate (R00470, EC 4.1.3.16). Catalysed by 4-hydroxy-2-oxoglutarate aldolase: NEUTE1DRAFT_148948 (NEUTE1DRAFT148948), NEUTE1DRAFT_48910 (NEUTE1DRAFT48910).
  N-Formylderivatives => Formate. Formamide + H2O <=> Formate + Ammonia (R00524, EC 3.5.1.49). Catalysed by formamidase: NEUTE1DRAFT_67388 (NEUTE1DRAFT67388).
  N-Formylderivatives => Formate. 10-Formyltetrahydrofolate + H2O <=> Formate + Tetrahydrofolate (R00944, EC 3.5.1.10). Catalysed by formyltetrahydrofolate deformylase: NEUTE1DRAFT_70036 (NEUTE1DRAFT70036).

## Compounds on the reference map, across all species
Oxygen; CO2; Ammonia; Pyruvate; Acetyl-CoA; L-Glutamate; 2-Oxoglutarate; Hydrogen peroxide; Acetate; Oxaloacetate; Glycine; Succinate; Glyoxylate; Formate; L-Glutamine; L-Serine; Succinyl-CoA; Propanoyl-CoA; Glycerone phosphate; Butanoyl-CoA; (S)-Malate; Citrate; Glycolate; Hydroxypyruvate; 3-Phospho-D-glycerate; Oxalate; D-Glycerate; Glycolaldehyde; Isocitrate; Oxalyl-CoA; Acetoacetyl-CoA; cis-Aconitate; meso-Tartaric acid; 2-Phospho-D-glycerate; (S)-Methylmalonyl-CoA; Formyl-CoA; Crotonoyl-CoA; Pentanoyl-CoA; (R,R)-Tartaric acid; Dihydroxyfumarate; 2-Phosphoglycolate; 4-Hydroxy-2-oxoglutarate; 2-Hydroxy-3-oxopropanoate; D-Ribulose 1,5-bisphosphate; (R)-Methylmalonyl-CoA; Ethylene glycol; Mesaconate; 3-Ethylmalate; 3-Oxalomalate; 3-Propylmalate; Formyl phosphate; 2-Hydroxy-3-oxoadipate; 2-Hydroxy-3-oxosuccinate; trans-2,3-Epoxysuccinate; (R)-3-Hydroxybutanoyl-CoA; L-threo-3-Methylaspartate; L-Malyl-CoA; L-erythro-3-Methylmalyl-CoA; 2-Methylfumaryl-CoA; N-Formylderivatives; (2S)-Ethylmalonyl-CoA; (2S)-Methylsuccinyl-CoA; (2R)-Ethylmalonyl-CoA; D-Ribulose 1-phosphate

## Modules complete in this genome
  Glyoxylate cycle (M00012)
  Glycine cleavage system (M00621)

## Related pathways
  Glycolysis / Gluconeogenesis; Citrate cycle (TCA cycle); Pentose phosphate pathway; Ascorbate and aldarate metabolism; Fatty acid degradation; Purine metabolism; Alanine, aspartate and glutamate metabolism; Glycine, serine and threonine metabolism; Pyruvate metabolism; Vitamin B6 metabolism; Nitrogen metabolism
